AGORA2 Kingella denitrificans ATCC 33394: Terpenoid backbone biosynthesis
Organism: Kingella denitrificans ATCC 33394
18 reactions and 11 genes.
Reactions are grouped by the subsystem they have in other AGORA2 strains.

1. 1-deoxy-D-xylulose 5-phosphate synthase (DXPS), EC 4.1.3.37
   Glyceraldehyde 3-phosphate + H+ + Pyruvate -> CO2 + 1-deoxy-D-xylulose 5-phosphate  (cytoplasm)
   Genes: HMPREF9098_RS05300
   MetaNetX MNXR55306

2. 1-deoxy-D-xylulose reductoisomerase, reversible (DXPRIr), EC 1.1.1.267
   1-deoxy-D-xylulose 5-phosphate + H+ + NADPH <-> 2-C-methyl-D-erythritol 4-phosphate + NADP+  (cytoplasm)
   Genes: HMPREF9098_RS06895
   MetaNetX MNXR1818

3. 2-C-methyl-D-erythritol 4-phosphate cytidylyltransferase (MEPCT), EC 2.7.7.60
   2-C-methyl-D-erythritol 4-phosphate + CTP + H+ -> 4-(cytidine 5-diphospho)-2-C-methyl-D-erythritol + Diphosphate  (cytoplasm)
   Genes: HMPREF9098_RS08315
   MetaNetX MNXR69431

4. 4-(cytidine 5-diphospho)-2-C-methyl-D-erythritol kinase (CDPMEK), EC 2.7.1.148
   4-(cytidine 5-diphospho)-2-C-methyl-D-erythritol + ATP -> 2-phospho-4-(cytidine 5-diphospho)-2-C-methyl-D-erythritol + ADP + H+  (cytoplasm)
   Genes: HMPREF9098_RS00445
   MetaNetX MNXR1102

5. 2-C-methyl-D-erythritol 2,4-cyclodiphosphate synthase (MECDPS), EC 4.6.1.12
   2-phospho-4-(cytidine 5-diphospho)-2-C-methyl-D-erythritol -> 2-C-methyl-D-erythritol 2,4-cyclodiphosphate + CMP  (cytoplasm)
   Genes: HMPREF9098_RS08625
   MetaNetX MNXR3474

6. 2C-methyl-D-erythritol 2,4 cyclodiphosphate dehydratase (MECDPDH2), EC 1.17.7.1
   2-C-methyl-D-erythritol 2,4-cyclodiphosphate + NADH -> 1-hydroxy-2-methyl-2-(E)-butenyl 4-diphosphate + H2O + NAD+  (cytoplasm)
   Genes: HMPREF9098_RS00815
   MetaNetX MNXR55700

7. 1-hydroxy-2-methyl-2-(E)-butenyl 4-diphosphate reductase (dmpp) (DMPPS), EC 1.17.1.2
   1-hydroxy-2-methyl-2-(E)-butenyl 4-diphosphate + H+ + NADH -> Dimethylallyl diphosphate + H2O + NAD+  (cytoplasm)
   Genes: HMPREF9098_RS06455
   MetaNetX MNXR68731

8. 4-hydroxy-3-methylbut-2-enyl diphosphate reductase (NADP), reversible (DMPPS2r), EC 1.17.1.2
   1-hydroxy-2-methyl-2-(E)-butenyl 4-diphosphate + H+ + NADPH <-> Dimethylallyl diphosphate + H2O + NADP+  (cytoplasm)
   Genes: HMPREF9098_RS06455
   MetaNetX MNXR71767

9. 1-hydroxy-2-methyl-2-(E)-butenyl 4-diphosphate reductase (ipdp) (IPDPS), EC 1.17.1.2
   1-hydroxy-2-methyl-2-(E)-butenyl 4-diphosphate + H+ + NADH -> H2O + Isopentenyl diphosphate + NAD+  (cytoplasm)
   Genes: HMPREF9098_RS06455
   MetaNetX MNXR55660

10. geranylgeranyltranstransferase (GGTT), EC 2.5.1.81
   2-trans,6-trans,10-trans-geranylgeranyl diphosphate(3-) + Isopentenyl diphosphate -> all-trans-Pentaprenyl diphosphate + Diphosphate  (cytoplasm)
   Genes: HMPREF9098_RS07220
   MetaNetX MNXR71442

11. trans-pentaprenyltranstransferase (PPTT), EC 2.5.1.90
   Isopentenyl diphosphate + all-trans-Pentaprenyl diphosphate -> all-trans-Hexaprenyl diphosphate + Diphosphate  (cytoplasm)
   Genes: HMPREF9098_RS07220
   MetaNetX MNXR74519

12. trans-hexaprenyltranstransferase (HEXTT), EC 2.5.1.30
   all-trans-Hexaprenyl diphosphate + Isopentenyl diphosphate -> all-trans-Heptaprenyl diphosphate + Diphosphate  (cytoplasm)
   Genes: HMPREF9098_RS07220
   MetaNetX MNXR69238

13. all-trans-Heptaprenyltransferase (HETT), EC 2.5.1.90
   all-trans-Heptaprenyl diphosphate + Isopentenyl diphosphate -> all-trans-Octaprenyl diphosphate + Diphosphate  (cytoplasm)
   Genes: HMPREF9098_RS07220
   MetaNetX MNXR74518

14. isopentenyl-diphosphateNAD(P)+ oxidoreductase (IPDPS2), EC 1.17.1.2
   1-hydroxy-2-methyl-2-(E)-butenyl 4-diphosphate + H+ + NADPH -> H2O + Isopentenyl diphosphate + NADP+  (cytoplasm)
   Genes: HMPREF9098_RS06455
   MetaNetX MNXR57060

15. geranylgeranyltransferase (GGT), EC 2.5.1.32
   2 2-trans,6-trans,10-trans-geranylgeranyl diphosphate(3-) <-> Prephytoene diphosphate + Diphosphate  (cytoplasm)
   Genes: HMPREF9098_RS03430 or HMPREF9098_RS10420
   MetaNetX MNXR71200

16. geranylgeranyltransferase (PPHTDK), EC 2.5.1.32
   Prephytoene diphosphate <-> Phytoene + Diphosphate  (cytoplasm)
   Genes: HMPREF9098_RS10420 or HMPREF9098_RS03430
   MetaNetX MNXR8603

17. geranylgeranyltransferase (PPHTDT), EC 2.5.1.32
   Prephytoene diphosphate <-> 15-cis-Phytoene + Diphosphate  (cytoplasm)
   Genes: HMPREF9098_RS03430 or HMPREF9098_RS10420
   MetaNetX MNXR15602

18. solanesyl-diphosphate:4-hydroxybenzoate nonaprenyltransferase (SDPNPT)
   4-hydroxybenzoate + all-trans-Nonaprenyl diphosphate; solanesyl diphosphate <-> Nonaprenyl-4-hydroxybenzoate + Diphosphate  (cytoplasm)
   Genes: HMPREF9098_RS03030

Genes: HMPREF9098_RS00445, HMPREF9098_RS06455, HMPREF9098_RS06895, HMPREF9098_RS05300, HMPREF9098_RS03430, HMPREF9098_RS10420, HMPREF9098_RS07220, HMPREF9098_RS00815, HMPREF9098_RS08625, HMPREF9098_RS08315, HMPREF9098_RS03030